DUMP biosynthesis in Saccharopolyspora rhizosphaerae

Class: Pyrimidine metabolism. Proteins placed by automatic annotation (unreviewed entries).

Sub-pathway: dUMP from dCTP
Step 1 of 1: dCTP deaminase (dUMP-forming) (EC 3.5.4.30). Genes: dcd (EIL87_21845, A0A3R8QY70)
  dCTP + 2 H2O = dUMP + NH4(+) + diphosphate [RHEA:19205]

Sub-pathway: dUMP from dCTP (dUTP route)
Step 2 of 2: dUTP diphosphatase (EC 3.6.1.23). Genes: dut (EIL87_18995, A0A3R8VCL9)
  dUTP + H2O = dUMP + diphosphate + H(+) [RHEA:10248]
